EMBL GEMs Dasania marina DSM 21967: Central Metabolism
Organism: Dasania marina DSM 21967
3 reactions and 5 genes.
The model file names no subsystems; reactions are grouped by the subsystem or pathway that their identifiers have in BiGG, VMH, KEGG or MetaCyc, so a group may be only a fragment of its pathway.

1. Glycerol-3-phosphate dehydrogenase (FAD), EC 1.1.99.5
   FAD + Glycerol 3-phosphate => Dihydroxyacetone phosphate + FADH2  (cytosol)
   Genes: WP_019528405.1

2. Inositol 2-dehydrogenase, EC 1.1.1.18
   Myo-Inositol + NAD+ => H+ + NADH + 2-Inosose  (cytosol)
   Genes: WP_019530230.1

3. 3-oxoacid CoA-transferase (Succinyl-CoA: acetoacetate), EC 2.8.3.5
   Acetoacetate + Succinyl-CoA => Acetoacetyl-CoA + Succinate  (cytosol)
   Genes: WP_019531010.1 or WP_019531011.1 or WP_019531643.1 or (WP_019531010.1 and WP_019531011.1)

Genes: WP_019528405.1, WP_019530230.1, WP_019531010.1, WP_019531011.1, WP_019531643.1